Coenzyme F420 biosynthesis in Mycolicibacterium sphagni

Class: Cofactor biosynthesis. Proteins placed by automatic annotation (unreviewed entries).

Member: phosphoenolpyruvate guanylyltransferase (EC 2.7.7.105). Genes: cofC (CG716_02960, A0A255DSA6)
  phosphoenolpyruvate + GTP + H(+) = enolpyruvoyl-2-diphospho-5'-guanosine + diphosphate [RHEA:30519]
